A KEGG organism pathway
Organism: Hyphomonadaceae bacterium UKL13-1 (Prokaryotes > Bacteria > Alphaproteobacteria > unclassified Hyphomonadaceae)
Genes are placed on KEGG's reference pathway by orthology. The organism may not use every step.

## Interactions and regulation (reference wiring, genes placed by orthology)
Orthophosphate is linked to AEM38_04340 [phoR] (relation type not given).
AEM38_04340 [phoR] activates AEM38_04365 [phoB] by phosphorylation.
Potassium cation is linked to AEM38_09490 [envZ] (relation type not given).
AEM38_09490 [envZ] activates AEM38_09485 [ompR] by phosphorylation.
AEM38_12225 [glnD] activates AEM38_08330 [glnB].
AEM38_08330 [glnB] activates AEM38_07045 [glnL].
AEM38_07045 [glnL] activates AEM38_07050 [glnG] by phosphorylation.
AEM38_07050 [glnG] induces expression of glnA/AEM38_14285 [glnA]/AEM38_14290 [glnA].
Nitrogen is linked to AEM38_07045 [glnL] (relation type not given).
AEM38_13470 [chvG] activates AEM38_13475 [chvI] by phosphorylation.
The complex of AEM38_11385 [cheA]/AEM38_11710 [cheA] + AEM38_11695 [mcp]/AEM38_12510 [mcp] + AEM38_11390 [cheW]/AEM38_11715 [cheW] activates AEM38_11395 [cheY] group (AEM38_11395 [cheY], AEM38_00660 [cheY], AEM38_11705 [cheY], AEM38_11730 [cheY], AEM38_00275 [cheY], AEM38_05805 [cheY], AEM38_11960 [cheY]) and AEM38_11400 [cheB]/AEM38_11725 [cheB] by phosphorylation.
AEM38_11400 [cheB]/AEM38_11725 [cheB] inhibits AEM38_11695 [mcp]/AEM38_12510 [mcp] by demethylation.
AEM38_11405 [cheR]/AEM38_11720 [cheR] activates AEM38_11695 [mcp]/AEM38_12510 [mcp] by methylation.
pleD is linked to 3',5'-Cyclic diGMP (relation type not given).
AEM38_11380 [chpT] inhibits AEM38_14905 [cpdR] by phosphorylation.
AEM38_11380 [chpT] activates AEM38_13355 [ctrA] by phosphorylation.

## Genes
AEM38_04340: hypothetical protein [K07636; EC 2.7.13.3]
AEM38_04365: chemotaxis protein CheY [K07657]
AEM38_12050: hypothetical protein [K01113; EC 3.1.3.1]
AEM38_00430: hypothetical protein [K01113; EC 3.1.3.1]
AEM38_11635: hypothetical protein [K01113; EC 3.1.3.1]
AEM38_03250: phosphodiesterase [K01113; EC 3.1.3.1]
AEM38_14470: phosphate ABC transporter substrate-binding protein [K02040]
AEM38_01890: hypothetical protein [K02040]
AEM38_09490: histidine kinase [K07638; EC 2.7.13.3]
AEM38_09485: chemotaxis protein CheY [K07659]
AEM38_03790: hypothetical protein [K04771; EC 3.4.21.107]
AEM38_01885: hypothetical protein [K04771; EC 3.4.21.107]
AEM38_14940: hypothetical protein [K04771; EC 3.4.21.107]
AEM38_01320: flagellin [K02406]
AEM38_02170: hypothetical protein [K02406]
AEM38_02180: hypothetical protein [K02406]
AEM38_02185: flagellin [K02406]
AEM38_02190: flagellin [K02406]
AEM38_02195: flagellin [K02406]
AEM38_02200: flagellin [K02406]
AEM38_13315: flagellin [K02406]
AEM38_13320: flagellin [K02406]
AEM38_10980: flagellin [K02406]
AEM38_10985: hypothetical protein [K02406]
AEM38_10990: flagellin [K02406]
AEM38_10995: flagellin [K02406]
AEM38_00775: flagellin [K02406]
AEM38_16130: flagellar motor protein MotA [K02556]
AEM38_10360: tripartite tricarboxylate transporter TctA [K07793]
AEM38_10345: hypothetical protein [K07795]
AEM38_08025: hypothetical protein [K02259; EC 1.17.99.9]
AEM38_01240: hypothetical protein [K00692; EC 2.4.1.10]
AEM38_08385: hypothetical protein [K14205; EC 2.3.2.3]
AEM38_13470: hypothetical protein [K14980; EC 2.7.13.3]
AEM38_13475: transcriptional regulator [K14981]
AEM38_00375: malyl-CoA thiolesterase [K01644; EC 4.1.3.34]
AEM38_15270: hypothetical protein [K02280]
AEM38_15260: hypothetical protein [K02282]
AEM38_15255: protein kinase [K02283; EC 7.4.2.8]
AEM38_15250: hypothetical protein [K12510]
AEM38_15245: type II secretion system protein [K12511]
AEM38_12225: protein-PII uridylyltransferase [K00990; EC 2.7.7.59]
AEM38_08330: nitrogen regulatory protein P-II 1 [K04751]
AEM38_07045: hypothetical protein [K07708; EC 2.7.13.3]
AEM38_07050: chemotaxis protein CheY [K07712]
AEM38_14285: glutamine synthetase [K01915; EC 6.3.1.2]
AEM38_14290: glutamine synthetase [K01915; EC 6.3.1.2]
glnA (AEM38_08335): glutamine synthetase [K01915; EC 6.3.1.2]
AEM38_07060: ATPase AAA [K13599]
AEM38_06130: acetyl-CoA acetyltransferase [K00626; EC 2.3.1.9]
AEM38_00220: acetyl-CoA acetyltransferase [K00626; EC 2.3.1.9]
AEM38_02090: acetyl-CoA acetyltransferase [K00626; EC 2.3.1.9]
AEM38_00155: acetyl-CoA acetyltransferase [K00626; EC 2.3.1.9]
AEM38_14275: acetyl-CoA acetyltransferase [K00626; EC 2.3.1.9]
AEM38_04075: acetyl-CoA acetyltransferase [K00626; EC 2.3.1.9]
AEM38_08325: acetyl-CoA acetyltransferase [K00626; EC 2.3.1.9]
AEM38_15630: RNA polymerase sigma54 factor [K03092]
AEM38_11405: chemotaxis protein CheR [K00575; EC 2.1.1.80]
AEM38_11720: chemotaxis protein [K00575; EC 2.1.1.80]
AEM38_11695: hypothetical protein [K03406]
AEM38_12510: hypothetical protein [K03406]
AEM38_11390: hypothetical protein [K03408]
AEM38_11715: chemotaxis protein CheW [K03408]
AEM38_11385: ATPase [K03407; EC 2.7.13.3]
AEM38_11710: chemotaxis protein CheA [K03407; EC 2.7.13.3]
AEM38_11395: chemotaxis protein CheY [K03413]
AEM38_00660: chemotaxis protein CheY [K03413]
AEM38_11705: Fis family transcriptional regulator [K03413]
AEM38_11730: chemotaxis protein CheY [K03413]
AEM38_00275: chemotaxis protein CheY [K03413]
AEM38_05805: hypothetical protein [K03413]
AEM38_11960: hypothetical protein [K03413]
AEM38_11400: hypothetical protein [K03412; EC 3.1.1.61, 3.5.1.44]
AEM38_11725: chemotaxis protein [K03412; EC 3.1.1.61, 3.5.1.44]
pleD (AEM38_08085): response regulator PleD [K02488; EC 2.7.7.65]
AEM38_08090: chemotaxis protein CheY [K11443]
AEM38_11380: hypothetical protein [K13588]
AEM38_13355: chemotaxis protein CheY [K13584]
AEM38_14905: MFS transporter [K13589]
AEM38_02265: ATPase AAA [K10943]
AEM38_14560: photosynthetic reaction center subunit M [K08929]
AEM38_14565: photosynthetic reaction center subunit L [K08928]
AEM38_14570: hypothetical protein [K08926]
AEM38_14380: hypothetical protein [K13991]
AEM38_09405: ubiquinol-cytochrome C reductase [K00411; EC 7.1.1.8]
AEM38_09400: hypothetical protein [K00412]
AEM38_09395: hypothetical protein [K00413]
AEM38_14335: hypothetical protein [K08738]
AEM38_05390: hypothetical protein [K08738]
AEM38_13625: hypothetical protein [K08738]
AEM38_06475: peptidase S41 [K00404; EC 7.1.1.9]
AEM38_06480: peptidase S41 [K00405]
AEM38_06485: cytochrome C oxidase [K00407]
AEM38_06490: cytochrome Cbb3 [K00406]
AEM38_11355: hypothetical protein [K12340]
AEM38_08310: hypothetical protein [K01179; EC 3.2.1.4]
AEM38_02520: hypothetical protein [K20974; EC 2.7.13.3]

Name of this pathway: Two-component system - Hyphomonadaceae bacterium UKL13-1
KEGG pathway hbc02020
Class: Environmental Information Processing > Signal transduction

Two-component signal transduction systems enable bacteria to sense, respond, and adapt to changes in their environment or in their intracellular state. Each two-component system consists of a sensor protein-histidine kinase (HK) and a response regulator (RR). In the prototypical two-component pathway, the sensor HK phosphorylates its own conserved His residue in response to a signal(s) in the environment. Subsequently, the phosphoryl group of HK is transferred onto a specific Asp residue on the RR. The activated RR can then effect changes in cellular physiology, often by regulating gene expression. Two-component pathways thus often enable cells to sense and respond to stimuli by inducing changes in transcription.
